Organism: Rattus norvegicus (translated from human by orthology)
Evidence: text mining, prediction, high-throughput screens or automatic expansion of pathway diagrams; not curated as such by hand

Text-mined or predicted regulation:
- Smad1 induces transcription of [this gene product] [ExTRI; PMID 11585340, 11786386, 14551209, 19836350, 21471203, 22072987]
- Mef2c induces transcription of [this gene product] [ExTRI, GEREDB; PMID 20412016, 23314833, 23632743, 24866243]
- A6HI86 induces transcription of [this gene product] [ExTRI; PMID 11788714, 21503878, 24647893]
- A6J1K2 induces transcription of [this gene product] [ExTRI; PMID 10814523, 23632743, 24866243]
- Dlx5 induces transcription of [this gene product] [ExTRI; PMID 12815054, 19836350]
- Fos (Protein c-Fos) induces transcription of [this gene product] [ExTRI, GEREDB; PMID 18495116, 19009553]
- Gata4 (Transcription factor GATA-4) induces transcription of [this gene product] [ExTRI; PMID 23632743, 24866243]
- Jun (Transcription factor Jun) induces transcription of [this gene product] [ExTRI, GEREDB; PMID 18495116, 19009553]
- A6HDD5 induces transcription of [this gene product] [ExTRI; PMID 24866243]
- A6HE26 induces transcription of [this gene product] [ExTRI; PMID 16880529]
- A6IZN9 induces transcription of [this gene product] [ExTRI; PMID 9203584]
- A6J6Y6 induces transcription of [this gene product] [ExTRI; PMID 18407260]
- A6KC47 induces transcription of [this gene product] [ExTRI; PMID 23620751]
- Aire induces transcription of [this gene product] [ExTRI; PMID 23850677]
- Esr2 induces transcription of [this gene product] [ExTRI; PMID 12511606]
- Foxa1 induces transcription of [this gene product] [GEREDB, PAZAR, DoRothEA confidence D; PMID 17513867]
- Gata3 induces transcription of [this gene product] [ExTRI; PMID 19924793]
- Gata6 (Transcription factor GATA-6) induces transcription of [this gene product] [ExTRI; PMID 22855527]
- Hand2 (Heart- and neural crest derivatives-expressed protein 2) induces transcription of [this gene product] [ExTRI; PMID 18407260]
- Hbp1 induces transcription of [this gene product] [ExTRI; PMID 23928875]
- Hnf4a induces transcription of [this gene product] [ExTRI, PAZAR, DoRothEA confidence D; PMID 23032104]
- Hoxc8 induces transcription of [this gene product] [ExTRI; PMID 19214787]
- Hoxd13 induces transcription of [this gene product] [ExTRI; PMID 18407260]
- Id3 (DNA-binding protein inhibitor ID-3) induces transcription of [this gene product] [ExTRI; PMID 21056086]
- Mef2a induces transcription of [this gene product] [ExTRI, GEREDB; PMID 12663654]
- Nr2f2 (COUP transcription factor 2) induces transcription of [this gene product] [ExTRI; PMID 22493443]
- Rbpj induces transcription of [this gene product] [ExTRI; PMID 21471203]
- Smad9 induces transcription of [this gene product] [ExTRI; PMID 17293449]
- Sp7 induces transcription of [this gene product] [ExTRI; PMID 19836350]
- Tp53 (Cellular tumor antigen p53) induces transcription of [this gene product] [GEREDB, PAZAR, DoRothEA confidence D; PMID 15994055]
- Zbtb16 induces transcription of [this gene product] [ExTRI; PMID 9582307]
- Transcription factors without a cited paper, each regulates transcription of [this gene product]: A0A8I5ZMQ8, A6IHU9, Gata2, Mitf, Prdm14, Tfap2c [PAZAR, DoRothEA confidence D]; Eomes [ReMap, DoRothEA confidence D]

Target: A6HQI1
Identifier: A6HQI1